# Cell cycle organisation > mitosis and meiosis > sister chromatid separation > cohesin regulator complex > component SCC3

Organism: Malus domestica
Source: MapMan bin assignment (PLAZA 5.0)

Genes assigned to this bin (1):
- MD11G1296700

Identifier: 13.3.4.1.5
Parent bin: Cell cycle organisation > mitosis and meiosis > sister chromatid separation > cohesin regulator complex
